Organism: Coffea canephora
Source: MapMan bin assignment (PLAZA 5.0)

Brassicaceae (8):
Cc01_g08760, Cc11_g03270, Cc02_g29250, Cc08_g12220, Cc03_g06410, Cc02_g20780, Cc06_g14430, Cc07_g12710

Rubiaceae (4):
Cc00_g24720, Cc01_g00720, Cc09_g06950, Cc09_g06960

MapMan bin: Clade-specific metabolism
Identifier: 30
Child terms with annotated genes: Clade-specific metabolism > Brassicaceae (8); Clade-specific metabolism > Rubiaceae (4)
